IAA biosynthesis II

Organism: Prunus persica
Source: Plant Reactome R-PPE-1119580; GO: indoleacetic acid conjugate metabolic process (GO:0033473)

Inferred computationally, by protein orthology, from the curated rice pathway; names of forms and residue numbers follow that pathway's proteins.

Parent pathway: Hormone signaling, transport, and metabolism

Steps (the source gives no order):

(1) indole-3-acetyl-ala+H2O->indole-3-acetate+L-alanine
Equation: indole-3-acetyl-ala + H2O -> IAA + L-Ala
Location: cytosol
Enzyme or catalyst: IAA-amino acid hydrolase, hydrolase activity, acting on carbon-nitrogen (but not peptide) bonds, in linear amides (EC 3.5.1)
Where:
  indole-3-acetyl-ala = N-(indole-3-acetyl)-L-alanine
  IAA = indole-3-acetic acid
  L-Ala = L-alanine zwitterion
  IAA-amino acid hydrolase = any of Homologues of IAA-amino acid hydrolase ILR1-like 1, PRUPE_7G099700, LOC18785862, LOC18789041
  Homologues of IAA-amino acid hydrolase ILR1-like 1 = any of LOC18769657, LOC18782973

(2) indole-3-acetyl-leu+H2O->indole-3-acetate+L-leucine
Equation: indole-3-acetyl-leu + H2O -> L-Leu + IAA
Location: cytosol
Where:
  indole-3-acetyl-leu = N-(indole-3-acetyl)-L-leucine
  L-Leu = L-leucine zwitterion

Genes (5): LOC18769657, LOC18782973, LOC18785862, LOC18789041, PRUPE_7G099700